Protoporphyrin-IX biosynthesis in Agromyces bracchium

Class: Porphyrin-containing compound metabolism. Proteins placed by automatic annotation (unreviewed entries).

Sub-pathway: 5-aminolevulinate from L-glutamyl-tRNA(Glu)
Step 1 of 2: glutamyl-tRNA reductase (EC 1.2.1.70). Genes: hemA (GJ743_05925, A0A6I3LZK6)
  (S)-4-amino-5-oxopentanoate + tRNA(Glu) + NADP(+) = L-glutamyl-tRNA(Glu) + NADPH + H(+) [RHEA:12344]
Step 2 of 2: glutamate-1-semialdehyde 2,1-aminomutase (EC 5.4.3.8). Genes: hemL (GJ743_05855, A0A6I3M958)
  (S)-4-amino-5-oxopentanoate = 5-aminolevulinate [RHEA:14265]

Sub-pathway: coproporphyrinogen-III from 5-aminolevulinate
Step 1 of 4: porphobilinogen synthase (EC 4.2.1.24). Genes: hemB (GJ743_05860, A0A6I3M725)
  2 5-aminolevulinate = porphobilinogen + 2 H2O + H(+) [RHEA:24064]
Step 4 of 4: uroporphyrinogen decarboxylase (EC 4.1.1.37). Genes: hemE (GJ743_05915, A0A6I3M568)
  uroporphyrinogen III + 4 H(+) = coproporphyrinogen III + 4 CO2 [RHEA:19865]
